Glycolysis in Blautia argi

Class: Carbohydrate degradation. Proteins placed by automatic annotation (unreviewed entries).

Sub-pathway: D-glyceraldehyde 3-phosphate and glycerone phosphate from D-glucose
Step 3 of 4: diphosphate--fructose-6-phosphate 1-phosphotransferase (EC 2.7.1.90). Genes: pfp (DQQ01_04620, A0A2Z4U930), pfp (DQQ01_12010, A0A2Z4UCT6)
  beta-D-fructose 6-phosphate + diphosphate = beta-D-fructose 1,6-bisphosphate + phosphate + H(+) [RHEA:13613]
Step 3 of 4: 6-phosphofructokinase (EC 2.7.1.11). Genes: pfkA (DQQ01_01060, A0A2Z4U7K7), pfkA (DQQ01_14245, A0A2Z4UDR0)
  beta-D-fructose 6-phosphate + ATP = beta-D-fructose 1,6-bisphosphate + ADP + H(+) [RHEA:16109]

Sub-pathway: D-glyceraldehyde 3-phosphate from glycerone phosphate
Step 1 of 1: triose-phosphate isomerase (EC 5.3.1.1). Genes: tpiA (DQQ01_06200, A0A2Z4U9T0), DQQ01_12005 (A0A2Z4UCM3)
  D-glyceraldehyde 3-phosphate = dihydroxyacetone phosphate [RHEA:18585]

Sub-pathway: pyruvate from D-glyceraldehyde 3-phosphate
Step 2 of 5: phosphoglycerate kinase (EC 2.7.2.3). Genes: pgk (DQQ01_06195, A0A2Z4U9T4)
  (2R)-3-phosphoglycerate + ATP = (2R)-3-phospho-glyceroyl phosphate + ADP [RHEA:14801]
Step 3 of 5: phosphoglycerate mutase (2,3-diphosphoglycerate-dependent) (EC 5.4.2.11); phosphoglycerate mutase (2,3-diphosphoglycerate-independent) (EC 5.4.2.12). Genes: gpmI (DQQ01_06245, A0A2Z4UAC1)
  (2R)-2-phosphoglycerate = (2R)-3-phosphoglycerate [RHEA:15901]
Step 4 of 5: phosphopyruvate hydratase (EC 4.2.1.11). Genes: eno (DQQ01_06255, A0A2Z4UED9)
  (2R)-2-phosphoglycerate = phosphoenolpyruvate + H2O [RHEA:10164]
Step 5 of 5: pyruvate kinase (EC 2.7.1.40). Genes: pyk (DQQ01_05480, A0A2Z4U9I5)
  pyruvate + ATP = phosphoenolpyruvate + ADP + H(+) [RHEA:18157]
